Fatty acid metabolism in Lachancea thermotolerans
Subsystem of ecModel_batch_curated (Yeast-Species-GEMs, ec_Lachancea_thermotolerans_GEM), a genome-scale metabolic model of Lachancea thermotolerans. It holds 139 reactions and 20 genes.

reaction | equation | compartment | EC | gene rule | PMID
r_0100: acetyl-CoA C-acyltransferase (palmitoyl-CoA) | 3-oxooctadecanoyl-CoA + CoA => acetyl-CoA + palmitoyl-CoA | peroxisome | 2.3.1.16 | POT1 [C5DH19_LACTC] | -
r_0123: acyl-CoA oxidase (hexadecanoyl-CoA) | oxygen + palmitoyl-CoA => hexadec-2-enoyl-CoA + hydrogen peroxide | peroxisome | 1.3.3.6 | POX1 [C5DLM7_LACTC] | -
r_0402_REV: fatty-acid--CoA ligase (hexadecanoate) (reversible) | AMP + diphosphate + palmitoyl-CoA => ATP + CoA + palmitate | peroxisome | 6.2.1.3 | FAA2 [C5DJ63_LACTC] | -
r_0402: fatty-acid--CoA ligase (hexadecanoate) | ATP + CoA + palmitate => AMP + diphosphate + palmitoyl-CoA | peroxisome | 6.2.1.3 | FAA2 [C5DJ63_LACTC] | -
r_0101: acetyl-CoA C-acyltransferase (tetracosanoyl-CoA) | 3-oxohexacosanoyl-CoA + CoA => acetyl-CoA + tetracosanoyl-CoA | peroxisome | 2.3.1.16 | POT1 [C5DH19_LACTC] | -
r_2241: acyl-CoA oxidase (tetracosanoyl-CoA) | oxygen + tetracosanoyl-CoA => hydrogen peroxide + trans-tetracos-2-enoyl-CoA | peroxisome | 1.3.3.6 | POX1 [C5DLM7_LACTC] | -
r_0102: acetyl-CoA C-acyltransferase (myristoyl-CoA) | 3-oxopalmitoyl-CoA + CoA => acetyl-CoA + myristoyl-CoA | peroxisome | 2.3.1.16 | POT1 [C5DH19_LACTC] | -
r_0125: acyl-CoA oxidase (tetradecanoyl-CoA) | myristoyl-CoA + oxygen => hydrogen peroxide + trans-tetradec-2-enoyl-CoA | peroxisome | 1.3.3.6 | POX1 [C5DLM7_LACTC] | -
r_0412_REV: fatty-acid--CoA ligase (tetradecanoate) (reversible) | AMP + diphosphate + myristoyl-CoA => ATP + CoA + myristate | peroxisome | 6.2.1.3 | FAA2 [C5DJ63_LACTC] | -
r_0412: fatty-acid--CoA ligase (tetradecanoate) | ATP + CoA + myristate => AMP + diphosphate + myristoyl-CoA | peroxisome | 6.2.1.3 | FAA2 [C5DJ63_LACTC] | -
r_0105: acetyl-CoA C-acyltransferase (lauroyl-CoA) | 3-oxotetradecanoyl-CoA + CoA => acetyl-CoA + lauroyl-CoA | peroxisome | 2.3.1.16 | POT1 [C5DH19_LACTC] | -
r_0121: acyl-CoA oxidase (dodecanoyl-CoA) | lauroyl-CoA + oxygen => hydrogen peroxide + trans-dodec-2-enoyl-CoA | peroxisome | 1.3.3.6 | POX1 [C5DLM7_LACTC] | -
r_0400_REV: fatty-acid--CoA ligase (dodecanoate) (reversible) | AMP + diphosphate + lauroyl-CoA => ATP + CoA + laurate | peroxisome | 6.2.1.3 | FAA2 [C5DJ63_LACTC] | -
r_0400: fatty-acid--CoA ligase (dodecanoate) | ATP + CoA + laurate => AMP + diphosphate + lauroyl-CoA | peroxisome | 6.2.1.3 | FAA2 [C5DJ63_LACTC] | -
r_0106: acetyl-CoA C-acyltransferase (octanoyl-CoA) | 3-oxodecanoyl-CoA + CoA => acetyl-CoA + octanoyl-CoA | peroxisome | 2.3.1.16 | POT1 [C5DH19_LACTC] | -
r_2238: acyl-CoA oxidase (octanoyl-CoA) | octanoyl-CoA + oxygen => hydrogen peroxide + trans-oct-2-enoyl-CoA | peroxisome | 1.3.3.6 | POX1 [C5DLM7_LACTC] | -
r_0410_REV: fatty-acid--CoA ligase (octanoate) (reversible) | AMP + diphosphate + octanoyl-CoA => ATP + CoA + octanoate | peroxisome | 6.2.1.3 | FAA2 [C5DJ63_LACTC] | -
r_0410: fatty-acid--CoA ligase (octanoate) | ATP + CoA + octanoate => AMP + diphosphate + octanoyl-CoA | peroxisome | 6.2.1.3 | FAA2 [C5DJ63_LACTC] | -
r_0107: acetyl-CoA C-acyltransferase (decanoyl-CoA) | 3-oxolauroyl-CoA + CoA => acetyl-CoA + decanoyl-CoA | peroxisome | 2.3.1.16 | POT1 [C5DH19_LACTC] | -
r_0120: acyl-CoA oxidase (decanoyl-CoA) | decanoyl-CoA + oxygen => hydrogen peroxide + trans-dec-2-enoyl-CoA | peroxisome | 1.3.3.6 | POX1 [C5DLM7_LACTC] | -
r_0399_REV: fatty-acid--CoA ligase (decanoate) (reversible) | AMP + decanoyl-CoA + diphosphate => ATP + CoA + decanoate | peroxisome | 6.2.1.3 | FAA2 [C5DJ63_LACTC] | -
r_0399: fatty-acid--CoA ligase (decanoate) | ATP + CoA + decanoate => AMP + decanoyl-CoA + diphosphate | peroxisome | 6.2.1.3 | FAA2 [C5DJ63_LACTC] | -
r_0122: acyl-CoA oxidase (hexacosanoyl-CoA) | hexacosanoyl-CoA + oxygen => hydrogen peroxide + trans-hexacos-2-enoyl-CoA | peroxisome | 1.3.3.6 | POX1 [C5DLM7_LACTC] | -
r_2145: 3-oxoacyl-ACP reductase (3-hydroxybutanoyl-ACP) | H+ + NADPH + acetoacetyl-ACP => NADP(+) + 3-hydroxybutanoyl-ACP | mitochondrion | 1.1.1.100 | OAR1 [C5DGU8_LACTC] | -
r_2146: 3-oxoacyl-ACP reductase (3-hydroxyhexanoyl-ACP) | H+ + NADPH + 3-oxo-hexanoyl-ACP => NADP(+) + 3-hydroxyhexanoyl-ACP | mitochondrion | 1.1.1.100 | OAR1 [C5DGU8_LACTC] | -
r_2147: 3-oxoacyl-ACP reductase (3-hydroxyoctanoyl-ACP) | H+ + NADPH + 3-oxo-octanoyl-ACP => NADP(+) + 3-hydroxyoctanoyl-ACP | mitochondrion | 1.1.1.100 | OAR1 [C5DGU8_LACTC] | -
r_2151: enoyl-ACP reductase (butanoyl-ACP) | H+ + NADPH + trans-but-2-enoyl-ACP => NADP(+) + butanoyl-ACP | mitochondrion | 1.3.1.104 | ETR1 [C5DEG7_LACTC] | -
r_2152: enoyl-ACP reductase (hexanoyl-ACP) | H+ + NADPH + trans-hex-2-enoyl-ACP => NADP(+) + hexanoyl-ACP | mitochondrion | 1.3.1.104 | ETR1 [C5DEG7_LACTC] | -
r_2153: enoyl-ACP reductase (octanoyl-ACP) | H+ + NADPH + trans-oct-2-enoyl-ACP => NADP(+) + octanoyl-ACP | mitochondrion | 1.3.1.104 | ETR1 [C5DEG7_LACTC] | -
r_2283: acetyl-CoA C-acyltransferase (acetyl-CoA) | CoA + acetoacetyl-CoA => 2 acetyl-CoA | peroxisome | 2.3.1.16 | POT1 [C5DH19_LACTC] | -
r_2284: acetyl-CoA C-acyltransferase (butanoyl-CoA) | CoA + 3-oxohexanoyl-CoA => acetyl-CoA + butanoyl-CoA | peroxisome | 2.3.1.16 | POT1 [C5DH19_LACTC] | -
r_2236: acyl-CoA oxidase (butanoyl-CoA) | oxygen + butanoyl-CoA => hydrogen peroxide + but-2-enoyl-CoA | peroxisome | 1.3.3.6 | POX1 [C5DLM7_LACTC] | -
r_2285: acetyl-CoA C-acyltransferase (hexanoyl-CoA) | CoA + 3-oxooctanoyl-CoA => acetyl-CoA + hexanoyl-CoA | peroxisome | 2.3.1.16 | POT1 [C5DH19_LACTC] | -
r_2237: acyl-CoA oxidase (hexanoyl-CoA) | oxygen + hexanoyl-CoA => hydrogen peroxide + trans-hex-2-enoyl-CoA | peroxisome | 1.3.3.6 | POX1 [C5DLM7_LACTC] | -
r_2286: acetyl-CoA C-acyltransferase (stearoyl-CoA) | CoA + 3-oxoicosanoyl-CoA => acetyl-CoA + stearoyl-CoA | peroxisome | 2.3.1.16 | POT1 [C5DH19_LACTC] | -
r_0124: acyl-CoA oxidase (octadecanoyl-CoA) | oxygen + stearoyl-CoA => hydrogen peroxide + trans-octadec-2-enoyl-CoA | peroxisome | 1.3.3.6 | POX1 [C5DLM7_LACTC] | -
r_2207_REV: fatty-acid--CoA ligase (octadecanoate), peroxisome (reversible) | AMP + diphosphate + stearoyl-CoA => ATP + CoA + stearate | peroxisome | 6.2.1.3 | FAA2 [C5DJ63_LACTC] | -
r_2207: fatty-acid--CoA ligase (octadecanoate), peroxisome | ATP + CoA + stearate => AMP + diphosphate + stearoyl-CoA | peroxisome | 6.2.1.3 | FAA2 [C5DJ63_LACTC] | -
r_2287: acetyl-CoA C-acyltransferase (icosanoyl-CoA) | CoA + 3-oxodocosanoyl-CoA => acetyl-CoA + icosanoyl-CoA | peroxisome | 2.3.1.16 | POT1 [C5DH19_LACTC] | -
r_2239: acyl-CoA oxidase (icosanoyl-CoA) | oxygen + icosanoyl-CoA => hydrogen peroxide + trans-icos-2-enoyl-CoA | peroxisome | 1.3.3.6 | POX1 [C5DLM7_LACTC] | -
r_2288: acetyl-CoA C-acyltransferase (docosanoyl-CoA) | CoA + 3-oxotetracosanoyl-CoA => acetyl-CoA + docosanoyl-CoA | peroxisome | 2.3.1.16 | POT1 [C5DH19_LACTC] | -
r_2240: acyl-CoA oxidase (docosanoyl-CoA) | oxygen + docosanoyl-CoA => hydrogen peroxide + trans-docos-2-enoyl-CoA | peroxisome | 1.3.3.6 | POX1 [C5DLM7_LACTC] | -
r_2289: acetyl-CoA C-acyltransferase (cis-tetradec-7-enoyl-CoA) | CoA + 3-oxo-cis-hexadec-9-enoyl-CoA => acetyl-CoA + cis-tetradec-7-enoyl-CoA | peroxisome | 2.3.1.16 | POT1 [C5DH19_LACTC] | -
r_2243: acyl-CoA oxidase (cis-tetradec-7-enoyl-CoA) | oxygen + cis-tetradec-7-enoyl-CoA => hydrogen peroxide + trans-2,cis-7-tetradecadienoyl-CoA | peroxisome | 1.3.3.6 | POX1 [C5DLM7_LACTC] | -
r_2290: acetyl-CoA C-acyltransferase (cis-dodec-5-enoyl-CoA) | CoA + 3-oxo-cis-tetradec-7-enoyl-CoA => acetyl-CoA + cis-dodec-5-enoyl-CoA | peroxisome | 2.3.1.16 | POT1 [C5DH19_LACTC] | -
r_2244: acyl-CoA oxidase (cis-dodec-5-enoyl-CoA) | oxygen + cis-dodec-5-enoyl-CoA => hydrogen peroxide + trans-2,cis-5-dodecadienoyl-CoA | peroxisome | 1.3.3.6 | POX1 [C5DLM7_LACTC] | -
r_2291: acetyl-CoA C-acyltransferase (cis-dec-3-enoyl-CoA) | CoA + 3-oxo-cis-dodec-5-enoyl-CoA => acetyl-CoA + cis-dec-3-enoyl-CoA | peroxisome | 2.3.1.16 | POT1 [C5DH19_LACTC] | -
r_2292: acetyl-CoA C-acyltransferase (cis-hexadec-7-enoyl-CoA) | CoA + 3-oxo-cis-octadec-9-enoyl-CoA => acetyl-CoA + cis-hexadec-7-enoyl-CoA | peroxisome | 2.3.1.16 | POT1 [C5DH19_LACTC] | -
r_2246: acyl-CoA oxidase (cis-hexadec-7-enoyl-CoA) | oxygen + cis-hexadec-7-enoyl-CoA => hydrogen peroxide + trans-2,cis-7-hexadecadienoyl-CoA | peroxisome | 1.3.3.6 | POX1 [C5DLM7_LACTC] | -
r_2293: acetyl-CoA C-acyltransferase (cis-tetradec-5-enoyl-CoA) | CoA + 3-oxo-cis-hexadec-7-enoyl-CoA => acetyl-CoA + cis-tetradec-5-enoyl-CoA | peroxisome | 2.3.1.16 | POT1 [C5DH19_LACTC] | -
r_2247: acyl-CoA oxidase (cis-tetradec-5-enoyl-CoA) | oxygen + cis-tetradec-5-enoyl-CoA => hydrogen peroxide + trans-2,cis-5-tetradecadienoyl-CoA | peroxisome | 1.3.3.6 | POX1 [C5DLM7_LACTC] | -
r_2294: acetyl-CoA C-acyltransferase (cis-dodec-3-enoyl-CoA) | CoA + 3-oxo-cis-tetradec-5-enoyl-CoA => acetyl-CoA + cis-dodec-3-enoyl-CoA | peroxisome | 2.3.1.16 | POT1 [C5DH19_LACTC] | -
r_2161No1: B-ketoacyl-CoA reductase ((S)-3-hydroxytetradecanoyl-CoA) (No1) | H+ [endoplasmic reticulum membrane] + 3-oxotetradecanoyl-CoA [endoplasmic reticulum membrane] + NADPH [endoplasmic reticulum membrane] + 3.1928e-07 prot_C5DIE6 [cytoplasm] => NADP(+) [endoplasmic reticulum membrane] + (S)-3-hydroxytetradecanoyl-CoA [endoplasmic reticulum membrane] | several | - | IFA38 [C5DIE6_LACTC] | -
r_2168No1: B-hydroxyacyl-CoA dehydratase (trans-tetradec-2-enoyl-CoA) (No1) | (S)-3-hydroxytetradecanoyl-CoA [endoplasmic reticulum membrane] + 1.382e-10 prot_C5DG93 [cytoplasm] => H2O [endoplasmic reticulum membrane] + trans-tetradec-2-enoyl-CoA [endoplasmic reticulum membrane] | several | - | PHS1 [C5DG93_LACTC] | -
r_2175: trans-2-enoyl-CoA reductase (n-C14:0CoA) | H+ + NADPH + trans-tetradec-2-enoyl-CoA => myristoyl-CoA + NADP(+) | endoplasmic reticulum membrane | 1.3.1.93 | TSC13 [C5DIX6_LACTC] | -
r_2195_REV: fatty-acid--CoA ligase (tetradecanoate), ER membrane (reversible) | myristoyl-CoA + AMP + diphosphate => CoA + ATP + myristate | endoplasmic reticulum membrane | 6.2.1.3 | FAA4 [YMR246W] or FAA1 [C5DIN6_LACTC] | -
r_2195: fatty-acid--CoA ligase (tetradecanoate), ER membrane | CoA + ATP + myristate => myristoyl-CoA + AMP + diphosphate | endoplasmic reticulum membrane | 6.2.1.3 | FAA4 [YMR246W] or FAA1 [C5DIN6_LACTC] | -
r_2168_REVNo1: B-hydroxyacyl-CoA dehydratase (trans-tetradec-2-enoyl-CoA) (reversible) (No1) | H2O [endoplasmic reticulum membrane] + trans-tetradec-2-enoyl-CoA [endoplasmic reticulum membrane] + 1.382e-10 prot_C5DG93 [cytoplasm] => (S)-3-hydroxytetradecanoyl-CoA [endoplasmic reticulum membrane] | several | - | PHS1 [C5DG93_LACTC] | -
r_2162No1: B-ketoacyl-CoA reductase ((S)-3-hydroxypalmitoyl-CoA) (No1) | H+ [endoplasmic reticulum membrane] + 3-oxopalmitoyl-CoA [endoplasmic reticulum membrane] + NADPH [endoplasmic reticulum membrane] + 3.1928e-07 prot_C5DIE6 [cytoplasm] => NADP(+) [endoplasmic reticulum membrane] + (S)-3-hydroxypalmitoyl-CoA [endoplasmic reticulum membrane] | several | - | IFA38 [C5DIE6_LACTC] | -
r_2169No1: B-hydroxyacyl-CoA dehydratase (trans-hexadec-2-enoyl-CoA) (No1) | (S)-3-hydroxypalmitoyl-CoA [endoplasmic reticulum membrane] + 1.382e-10 prot_C5DG93 [cytoplasm] => H2O [endoplasmic reticulum membrane] + trans-hexadec-2-enoyl-CoA [endoplasmic reticulum membrane] | several | - | PHS1 [C5DG93_LACTC] | -
r_2176: trans-2-enoyl-CoA reductase (n-C16:0CoA) | H+ + NADPH + trans-hexadec-2-enoyl-CoA => palmitoyl-CoA + NADP(+) | endoplasmic reticulum membrane | 1.3.1.93 | TSC13 [C5DIX6_LACTC] | -
r_2196_REV: fatty-acid--CoA ligase (hexadecanoate), ER membrane (reversible) | palmitoyl-CoA + AMP + diphosphate => CoA + ATP + palmitate | endoplasmic reticulum membrane | 6.2.1.3 | FAA4 [YMR246W] or FAA1 [C5DIN6_LACTC] | -
r_2196: fatty-acid--CoA ligase (hexadecanoate), ER membrane | CoA + ATP + palmitate => palmitoyl-CoA + AMP + diphosphate | endoplasmic reticulum membrane | 6.2.1.3 | FAA4 [YMR246W] or FAA1 [C5DIN6_LACTC] | -
r_2156No1: elongase II (3-oxooctadecanoyl-CoA) (No1) | malonyl-CoA [endoplasmic reticulum membrane] + H+ [endoplasmic reticulum membrane] + palmitoyl-CoA [endoplasmic reticulum membrane] + 0.00010288 prot_C5DKD4 [cytoplasm] => CO2 [endoplasmic reticulum membrane] + CoA [endoplasmic reticulum membrane] + 3-oxooctadecanoyl-CoA [endoplasmic reticulum membrane] | several | - | ELO2 [C5DKD4_LACTC] | -
r_2163No1: B-ketoacyl-CoA reductase (3-hydroxyoctadecanoyl-CoA) (No1) | H+ [endoplasmic reticulum membrane] + 3-oxooctadecanoyl-CoA [endoplasmic reticulum membrane] + NADPH [endoplasmic reticulum membrane] + 3.1928e-07 prot_C5DIE6 [cytoplasm] => NADP(+) [endoplasmic reticulum membrane] + 3-hydroxyoctadecanoyl-CoA [endoplasmic reticulum membrane] | several | - | IFA38 [C5DIE6_LACTC] | -
r_2170No1: B-hydroxyacyl-CoA dehydratase (trans-octadec-2-enoyl-CoA) (No1) | 3-hydroxyoctadecanoyl-CoA [endoplasmic reticulum membrane] + 1.382e-10 prot_C5DG93 [cytoplasm] => H2O [endoplasmic reticulum membrane] + trans-octadec-2-enoyl-CoA [endoplasmic reticulum membrane] | several | - | PHS1 [C5DG93_LACTC] | -
r_2177: trans-2-enoyl-CoA reductase (n-C18:0CoA) | H+ + NADPH + trans-octadec-2-enoyl-CoA => stearoyl-CoA + NADP(+) | endoplasmic reticulum membrane | 1.3.1.93 | TSC13 [C5DIX6_LACTC] | -
r_2198_REV: fatty-acid--CoA ligase (octadecanoate), ER membrane (reversible) | stearoyl-CoA + AMP + diphosphate => CoA + ATP + stearate | endoplasmic reticulum membrane | 6.2.1.3 | FAA4 [YMR246W] or FAA1 [C5DIN6_LACTC] | -
r_2198: fatty-acid--CoA ligase (octadecanoate), ER membrane | CoA + ATP + stearate => stearoyl-CoA + AMP + diphosphate | endoplasmic reticulum membrane | 6.2.1.3 | FAA4 [YMR246W] or FAA1 [C5DIN6_LACTC] | -
arm_r_2157: elongase II or III (3-oxoicosanoyl-CoA) (arm) | malonyl-CoA + H+ + stearoyl-CoA => pmet_r_2157 | endoplasmic reticulum membrane | - | ELO2 [C5DKD4_LACTC] or ELO3 [C5DFA8_LACTC] | -
r_2157No1: elongase II or III (3-oxoicosanoyl-CoA) (No1) | 0.00010288 prot_C5DKD4 [cytoplasm] + pmet_r_2157 [endoplasmic reticulum membrane] => CO2 [endoplasmic reticulum membrane] + CoA [endoplasmic reticulum membrane] + 3-oxoicosanoyl-CoA [endoplasmic reticulum membrane] | several | - | ELO2 [C5DKD4_LACTC] | -
r_2164No1: B-ketoacyl-CoA reductase (3-hydroxyicosanoyl-CoA) (No1) | H+ [endoplasmic reticulum membrane] + 3-oxoicosanoyl-CoA [endoplasmic reticulum membrane] + NADPH [endoplasmic reticulum membrane] + 3.1928e-07 prot_C5DIE6 [cytoplasm] => NADP(+) [endoplasmic reticulum membrane] + 3-hydroxyicosanoyl-CoA [endoplasmic reticulum membrane] | several | - | IFA38 [C5DIE6_LACTC] | -
r_2171No1: B-hydroxyacyl-CoA dehydratase (trans-icos-2-enoyl-CoA) (No1) | 3-hydroxyicosanoyl-CoA [endoplasmic reticulum membrane] + 1.382e-10 prot_C5DG93 [cytoplasm] => H2O [endoplasmic reticulum membrane] + trans-icos-2-enoyl-CoA [endoplasmic reticulum membrane] | several | - | PHS1 [C5DG93_LACTC] | -
r_2178: trans-2-enoyl-CoA reductase (n-C20:0CoA) | H+ + NADPH + trans-icos-2-enoyl-CoA => icosanoyl-CoA + NADP(+) | endoplasmic reticulum membrane | 1.3.1.93 | TSC13 [C5DIX6_LACTC] | -
arm_r_2158: elongase II or III (3-oxodocosanoyl-CoA) (arm) | malonyl-CoA + H+ + icosanoyl-CoA => pmet_r_2158 | endoplasmic reticulum membrane | - | ELO2 [C5DKD4_LACTC] or ELO3 [C5DFA8_LACTC] | -
r_2158No1: elongase II or III (3-oxodocosanoyl-CoA) (No1) | 0.00010288 prot_C5DKD4 [cytoplasm] + pmet_r_2158 [endoplasmic reticulum membrane] => CO2 [endoplasmic reticulum membrane] + CoA [endoplasmic reticulum membrane] + 3-oxodocosanoyl-CoA [endoplasmic reticulum membrane] | several | - | ELO2 [C5DKD4_LACTC] | -
r_2165No1: B-ketoacyl-CoA reductase (3-hydroxydocosanoyl-CoA) (No1) | H+ [endoplasmic reticulum membrane] + 3-oxodocosanoyl-CoA [endoplasmic reticulum membrane] + NADPH [endoplasmic reticulum membrane] + 3.1928e-07 prot_C5DIE6 [cytoplasm] => NADP(+) [endoplasmic reticulum membrane] + 3-hydroxydocosanoyl-CoA [endoplasmic reticulum membrane] | several | - | IFA38 [C5DIE6_LACTC] | -
r_2172No1: B-hydroxyacyl-CoA dehydratase (trans-docos-2-enoyl-CoA) (No1) | 3-hydroxydocosanoyl-CoA [endoplasmic reticulum membrane] + 1.382e-10 prot_C5DG93 [cytoplasm] => H2O [endoplasmic reticulum membrane] + trans-docos-2-enoyl-CoA [endoplasmic reticulum membrane] | several | - | PHS1 [C5DG93_LACTC] | -
r_2179: trans-2-enoyl-CoA reductase (n-C22:0CoA) | H+ + NADPH + trans-docos-2-enoyl-CoA => docosanoyl-CoA + NADP(+) | endoplasmic reticulum membrane | 1.3.1.93 | TSC13 [C5DIX6_LACTC] | -
arm_r_2159: elongase II or III (3-oxotetracosanoyl-CoA) (arm) | malonyl-CoA + H+ + docosanoyl-CoA => pmet_r_2159 | endoplasmic reticulum membrane | - | ELO2 [C5DKD4_LACTC] or ELO3 [C5DFA8_LACTC] | -
r_2159No1: elongase II or III (3-oxotetracosanoyl-CoA) (No1) | 0.00010288 prot_C5DKD4 [cytoplasm] + pmet_r_2159 [endoplasmic reticulum membrane] => CO2 [endoplasmic reticulum membrane] + CoA [endoplasmic reticulum membrane] + 3-oxotetracosanoyl-CoA [endoplasmic reticulum membrane] | several | - | ELO2 [C5DKD4_LACTC] | -
r_2166No1: B-ketoacyl-CoA reductase (3-hydroxytetracosanoyl-CoA) (No1) | H+ [endoplasmic reticulum membrane] + 3-oxotetracosanoyl-CoA [endoplasmic reticulum membrane] + NADPH [endoplasmic reticulum membrane] + 3.1928e-07 prot_C5DIE6 [cytoplasm] => NADP(+) [endoplasmic reticulum membrane] + 3-hydroxytetracosanoyl-CoA [endoplasmic reticulum membrane] | several | - | IFA38 [C5DIE6_LACTC] | -
r_2173No1: B-hydroxyacyl-CoA dehydratase (trans-tetracos-2-enoyl-CoA) (No1) | 3-hydroxytetracosanoyl-CoA [endoplasmic reticulum membrane] + 1.382e-10 prot_C5DG93 [cytoplasm] => H2O [endoplasmic reticulum membrane] + trans-tetracos-2-enoyl-CoA [endoplasmic reticulum membrane] | several | - | PHS1 [C5DG93_LACTC] | -
r_2180: trans-2-enoyl-CoA reductase (n-C24:0CoA) | H+ + NADPH + trans-tetracos-2-enoyl-CoA => tetracosanoyl-CoA + NADP(+) | endoplasmic reticulum membrane | 1.3.1.93 | TSC13 [C5DIX6_LACTC] | -
r_2160No1: elongase III (3-oxohexacosanoyl-CoA) (No1) | malonyl-CoA [endoplasmic reticulum membrane] + H+ [endoplasmic reticulum membrane] + tetracosanoyl-CoA [endoplasmic reticulum membrane] + 0.00010288 prot_C5DFA8 [cytoplasm] => CO2 [endoplasmic reticulum membrane] + CoA [endoplasmic reticulum membrane] + 3-oxohexacosanoyl-CoA [endoplasmic reticulum membrane] | several | - | ELO3 [C5DFA8_LACTC] | -
r_2167No1: B-ketoacyl-CoA reductase ((S)-3-hydroxyhexacosanoyl-CoA) (No1) | H+ [endoplasmic reticulum membrane] + 3-oxohexacosanoyl-CoA [endoplasmic reticulum membrane] + NADPH [endoplasmic reticulum membrane] + 3.1928e-07 prot_C5DIE6 [cytoplasm] => NADP(+) [endoplasmic reticulum membrane] + (S)-3-hydroxyhexacosanoyl-CoA [endoplasmic reticulum membrane] | several | - | IFA38 [C5DIE6_LACTC] | -
r_2174No1: B-hydroxyacyl-CoA dehydratase (trans-hexacos-2-enoyl-CoA) (No1) | (S)-3-hydroxyhexacosanoyl-CoA [endoplasmic reticulum membrane] + 1.382e-10 prot_C5DG93 [cytoplasm] => H2O [endoplasmic reticulum membrane] + trans-hexacos-2-enoyl-CoA [endoplasmic reticulum membrane] | several | - | PHS1 [C5DG93_LACTC] | -
r_2181: trans-2-enoyl-CoA reductase (n-C26:0CoA) | H+ + NADPH + trans-hexacos-2-enoyl-CoA => NADP(+) + hexacosanoyl-CoA | endoplasmic reticulum membrane | 1.3.1.93 | TSC13 [C5DIX6_LACTC] | -
r_2174_REVNo1: B-hydroxyacyl-CoA dehydratase (trans-hexacos-2-enoyl-CoA) (reversible) (No1) | H2O [endoplasmic reticulum membrane] + trans-hexacos-2-enoyl-CoA [endoplasmic reticulum membrane] + 1.382e-10 prot_C5DG93 [cytoplasm] => (S)-3-hydroxyhexacosanoyl-CoA [endoplasmic reticulum membrane] | several | - | PHS1 [C5DG93_LACTC] | -
r_2173_REVNo1: B-hydroxyacyl-CoA dehydratase (trans-tetracos-2-enoyl-CoA) (reversible) (No1) | H2O [endoplasmic reticulum membrane] + trans-tetracos-2-enoyl-CoA [endoplasmic reticulum membrane] + 1.382e-10 prot_C5DG93 [cytoplasm] => 3-hydroxytetracosanoyl-CoA [endoplasmic reticulum membrane] | several | - | PHS1 [C5DG93_LACTC] | -
r_2159No2: elongase II or III (3-oxotetracosanoyl-CoA) (No2) | 0.00010288 prot_C5DFA8 [cytoplasm] + pmet_r_2159 [endoplasmic reticulum membrane] => CO2 [endoplasmic reticulum membrane] + CoA [endoplasmic reticulum membrane] + 3-oxotetracosanoyl-CoA [endoplasmic reticulum membrane] | several | - | ELO3 [C5DFA8_LACTC] | -
r_2172_REVNo1: B-hydroxyacyl-CoA dehydratase (trans-docos-2-enoyl-CoA) (reversible) (No1) | H2O [endoplasmic reticulum membrane] + trans-docos-2-enoyl-CoA [endoplasmic reticulum membrane] + 1.382e-10 prot_C5DG93 [cytoplasm] => 3-hydroxydocosanoyl-CoA [endoplasmic reticulum membrane] | several | - | PHS1 [C5DG93_LACTC] | -
r_2158No2: elongase II or III (3-oxodocosanoyl-CoA) (No2) | 0.00010288 prot_C5DFA8 [cytoplasm] + pmet_r_2158 [endoplasmic reticulum membrane] => CO2 [endoplasmic reticulum membrane] + CoA [endoplasmic reticulum membrane] + 3-oxodocosanoyl-CoA [endoplasmic reticulum membrane] | several | - | ELO3 [C5DFA8_LACTC] | -
r_2171_REVNo1: B-hydroxyacyl-CoA dehydratase (trans-icos-2-enoyl-CoA) (reversible) (No1) | H2O [endoplasmic reticulum membrane] + trans-icos-2-enoyl-CoA [endoplasmic reticulum membrane] + 1.382e-10 prot_C5DG93 [cytoplasm] => 3-hydroxyicosanoyl-CoA [endoplasmic reticulum membrane] | several | - | PHS1 [C5DG93_LACTC] | -
r_2157No2: elongase II or III (3-oxoicosanoyl-CoA) (No2) | pmet_r_2157 [endoplasmic reticulum membrane] + 0.00010288 prot_C5DFA8 [cytoplasm] => CO2 [endoplasmic reticulum membrane] + CoA [endoplasmic reticulum membrane] + 3-oxoicosanoyl-CoA [endoplasmic reticulum membrane] | several | - | ELO3 [C5DFA8_LACTC] | -
r_2183No1: stearoyl-CoA desaturase (n-C18:0CoA -> n-C18:1CoA), ER membrane (No1) | H+ [endoplasmic reticulum membrane] + stearoyl-CoA [endoplasmic reticulum membrane] + oxygen [endoplasmic reticulum membrane] + NADH [endoplasmic reticulum membrane] + 0.00079365 prot_C5E2Q2 [cytoplasm] => 2 H2O [endoplasmic reticulum membrane] + NAD [endoplasmic reticulum membrane] + oleoyl-CoA [endoplasmic reticulum membrane] | several | - | OLE1 [C5E2Q2_LACTC] | -
r_2199_REV: fatty-acid--CoA ligase (octadecenoate), ER membrane (reversible) | oleoyl-CoA + AMP + diphosphate => CoA + ATP + oleate | endoplasmic reticulum membrane | 6.2.1.3 | FAA4 [YMR246W] or FAA1 [C5DIN6_LACTC] | -
r_2199: fatty-acid--CoA ligase (octadecenoate), ER membrane | CoA + ATP + oleate => oleoyl-CoA + AMP + diphosphate | endoplasmic reticulum membrane | 6.2.1.3 | FAA4 [YMR246W] or FAA1 [C5DIN6_LACTC] | -
r_2170_REVNo1: B-hydroxyacyl-CoA dehydratase (trans-octadec-2-enoyl-CoA) (reversible) (No1) | H2O [endoplasmic reticulum membrane] + trans-octadec-2-enoyl-CoA [endoplasmic reticulum membrane] + 1.382e-10 prot_C5DG93 [cytoplasm] => 3-hydroxyoctadecanoyl-CoA [endoplasmic reticulum membrane] | several | - | PHS1 [C5DG93_LACTC] | -
r_2182No1: palmitoyl-CoA desaturase (n-C16:0CoA -> n-C16:1CoA), ER membrane (No1) | H+ [endoplasmic reticulum membrane] + palmitoyl-CoA [endoplasmic reticulum membrane] + oxygen [endoplasmic reticulum membrane] + NADH [endoplasmic reticulum membrane] + 0.00055556 prot_C5E2Q2 [cytoplasm] => 2 H2O [endoplasmic reticulum membrane] + palmitoleoyl-CoA(4-) [endoplasmic reticulum membrane] + NAD [endoplasmic reticulum membrane] | several | - | OLE1 [C5E2Q2_LACTC] | -
r_2197_REV: fatty-acid--CoA ligase (hexadecenoate), ER membrane (reversible) | palmitoleoyl-CoA(4-) + AMP + diphosphate => CoA + ATP + palmitoleate | endoplasmic reticulum membrane | 6.2.1.3 | FAA4 [YMR246W] or FAA1 [C5DIN6_LACTC] | -
r_2197: fatty-acid--CoA ligase (hexadecenoate), ER membrane | CoA + ATP + palmitoleate => palmitoleoyl-CoA(4-) + AMP + diphosphate | endoplasmic reticulum membrane | 6.2.1.3 | FAA4 [YMR246W] or FAA1 [C5DIN6_LACTC] | -
r_2169_REVNo1: B-hydroxyacyl-CoA dehydratase (trans-hexadec-2-enoyl-CoA) (reversible) (No1) | H2O [endoplasmic reticulum membrane] + trans-hexadec-2-enoyl-CoA [endoplasmic reticulum membrane] + 1.382e-10 prot_C5DG93 [cytoplasm] => (S)-3-hydroxypalmitoyl-CoA [endoplasmic reticulum membrane] | several | - | PHS1 [C5DG93_LACTC] | -
r_0103: acetyl-CoA C-acetyltransferase | 2 acetyl-CoA => acetoacetyl-CoA + CoA | cytoplasm | 2.3.1.9 | ERG10 [C5DIB4_LACTC] | -
r_0103_REV: acetyl-CoA C-acetyltransferase (reversible) | acetoacetyl-CoA + CoA => 2 acetyl-CoA | cytoplasm | 2.3.1.9 | ERG10 [C5DIB4_LACTC] | -
r_0109: acetyl-CoA carboxylase, reaction | acetyl-CoA + ATP + bicarbonate => ADP + H+ + malonyl-CoA + phosphate | cytoplasm | 6.3.4.14 | BPL1 [C5E244_LACTC] and ACC1 [C5DBX3_LACTC] | -
r_2140No1: fatty-acyl-CoA synthase (n-C16:0CoA) (No1) | acetyl-CoA + 21 H+ + 7 malonyl-CoA + 14 NADPH + 2.3148e-06 prot_C5DFH2 + 2.3148e-06 prot_C5E297 => 7 CO2 + 7 CoA + 7 H2O + 14 NADP(+) + palmitoyl-CoA | cytoplasm | - | FAS1 [C5DFH2_LACTC] and FAS2 [C5E297_LACTC] | -
r_2141No1: fatty-acyl-CoA synthase (n-C18:0CoA) (No1) | acetyl-CoA + 24 H+ + 8 malonyl-CoA + 16 NADPH + 2.3148e-06 prot_C5DFH2 + 2.3148e-06 prot_C5E297 => 8 CO2 + 8 CoA + 8 H2O + 16 NADP(+) + stearoyl-CoA | cytoplasm | - | FAS1 [C5DFH2_LACTC] and FAS2 [C5E297_LACTC] | -
r_0104: acetyl-CoA C-acetyltransferase | 2 acetyl-CoA => acetoacetyl-CoA + CoA | mitochondrion | 2.3.1.9 | ERG10 [C5DIB4_LACTC] | -
r_0104_REV: acetyl-CoA C-acetyltransferase (reversible) | acetoacetyl-CoA + CoA => 2 acetyl-CoA | mitochondrion | 2.3.1.9 | ERG10 [C5DIB4_LACTC] | -
r_0108: acetyl-Coa carboxylase | acetyl-CoA + ATP + bicarbonate => ADP + H+ + malonyl-CoA + phosphate | mitochondrion | 6.3.4.14, 6.4.1.2 | HFA1 [YMR207C] | -
r_2194: fatty-acid--CoA ligase (dodecanoate), ER membrane | CoA + ATP + laurate => lauroyl-CoA + AMP + diphosphate | endoplasmic reticulum membrane | 6.2.1.3 | FAA1 [C5DIN6_LACTC] | -
r_2194_REV: fatty-acid--CoA ligase (dodecanoate), ER membrane (reversible) | lauroyl-CoA + AMP + diphosphate => CoA + ATP + laurate | endoplasmic reticulum membrane | 6.2.1.3 | FAA1 [C5DIN6_LACTC] | -
r_2200: fatty-acid--CoA ligase (dodecanoate), lipid particle | CoA + ATP + laurate => diphosphate + AMP + lauroyl-CoA | lipid particle | 6.2.1.3 | FAA1 [C5DIN6_LACTC] | -
r_2200_REV: fatty-acid--CoA ligase (dodecanoate), lipid particle (reversible) | diphosphate + AMP + lauroyl-CoA => CoA + ATP + laurate | lipid particle | 6.2.1.3 | FAA1 [C5DIN6_LACTC] | -
r_2201: fatty-acid--CoA ligase (tetradecanoate), lipid particle | CoA + ATP + myristate => diphosphate + AMP + myristoyl-CoA | lipid particle | 6.2.1.3 | FAA4 [YMR246W] or FAA1 [C5DIN6_LACTC] | -
r_2201_REV: fatty-acid--CoA ligase (tetradecanoate), lipid particle (reversible) | diphosphate + AMP + myristoyl-CoA => CoA + ATP + myristate | lipid particle | 6.2.1.3 | FAA4 [YMR246W] or FAA1 [C5DIN6_LACTC] | -
r_2202: fatty-acid--CoA ligase (hexadecanoate), lipid particle | CoA + ATP + palmitate => diphosphate + AMP + palmitoyl-CoA | lipid particle | 6.2.1.3 | FAA4 [YMR246W] or FAA1 [C5DIN6_LACTC] | -
r_2202_REV: fatty-acid--CoA ligase (hexadecanoate), lipid particle (reversible) | diphosphate + AMP + palmitoyl-CoA => CoA + ATP + palmitate | lipid particle | 6.2.1.3 | FAA4 [YMR246W] or FAA1 [C5DIN6_LACTC] | -
r_2203: fatty-acid--CoA ligase (hexadecenoate), lipid particle | CoA + ATP + palmitoleate => diphosphate + AMP + palmitoleoyl-CoA(4-) | lipid particle | 6.2.1.3 | FAA4 [YMR246W] or FAA1 [C5DIN6_LACTC] | -
r_2203_REV: fatty-acid--CoA ligase (hexadecenoate), lipid particle (reversible) | diphosphate + AMP + palmitoleoyl-CoA(4-) => CoA + ATP + palmitoleate | lipid particle | 6.2.1.3 | FAA4 [YMR246W] or FAA1 [C5DIN6_LACTC] | -
r_2204: fatty-acid--CoA ligase (octadecanoate), lipid particle | CoA + ATP + stearate => diphosphate + AMP + stearoyl-CoA | lipid particle | 6.2.1.3 | FAA4 [YMR246W] or FAA1 [C5DIN6_LACTC] | -
r_2204_REV: fatty-acid--CoA ligase (octadecanoate), lipid particle (reversible) | diphosphate + AMP + stearoyl-CoA => CoA + ATP + stearate | lipid particle | 6.2.1.3 | FAA4 [YMR246W] or FAA1 [C5DIN6_LACTC] | -
r_2205: fatty-acid--CoA ligase (octadecenoate), lipid particle | CoA + ATP + oleate => diphosphate + AMP + oleoyl-CoA | lipid particle | 6.2.1.3 | FAA4 [YMR246W] or FAA1 [C5DIN6_LACTC] | -
r_2205_REV: fatty-acid--CoA ligase (octadecenoate), lipid particle (reversible) | diphosphate + AMP + oleoyl-CoA => CoA + ATP + oleate | lipid particle | 6.2.1.3 | FAA4 [YMR246W] or FAA1 [C5DIN6_LACTC] | -
r_2206: fatty-acid--CoA ligase (hexadecenoate), peroxisome | ATP + CoA + palmitoleate => AMP + diphosphate + palmitoleoyl-CoA(4-) | peroxisome | 6.2.1.3 | FAA2 [C5DJ63_LACTC] | -
r_2242: acyl-CoA oxidase (palmitoleoyl-CoA) | oxygen + palmitoleoyl-CoA(4-) => hydrogen peroxide + trans-2,cis-9-hexadecadienoyl-CoA | peroxisome | 1.3.3.6 | POX1 [C5DLM7_LACTC] | -
r_2206_REV: fatty-acid--CoA ligase (hexadecenoate), peroxisome (reversible) | AMP + diphosphate + palmitoleoyl-CoA(4-) => ATP + CoA + palmitoleate | peroxisome | 6.2.1.3 | FAA2 [C5DJ63_LACTC] | -
r_2208: fatty-acid--CoA ligase (octadecenoate), peroxisome | ATP + CoA + oleate => AMP + diphosphate + oleoyl-CoA | peroxisome | 6.2.1.3 | FAA2 [C5DJ63_LACTC] | -
r_2245: acyl-CoA oxidase (oleoyl-CoA) | oleoyl-CoA + oxygen => hydrogen peroxide + trans-2,cis-9-octadecadienoyl-CoA | peroxisome | 1.3.3.6 | POX1 [C5DLM7_LACTC] | -
r_2208_REV: fatty-acid--CoA ligase (octadecenoate), peroxisome (reversible) | AMP + diphosphate + oleoyl-CoA => ATP + CoA + oleate | peroxisome | 6.2.1.3 | FAA2 [C5DJ63_LACTC] | -
r_2209: fatty-acid--CoA ligase (arachidate), cell envelope | ATP + CoA + arachidate => AMP + diphosphate + icosanoyl-CoA | cell envelope | 6.2.1.3 | FAA3 [YIL009W] | -
r_2209_REV: fatty-acid--CoA ligase (arachidate), cell envelope (reversible) | AMP + diphosphate + icosanoyl-CoA => ATP + CoA + arachidate | cell envelope | 6.2.1.3 | FAA3 [YIL009W] | -
r_2210: fatty-acid--CoA ligase (behenate), cell envelope | ATP + CoA + behenate => AMP + diphosphate + docosanoyl-CoA | cell envelope | 6.2.1.3 | FAA3 [YIL009W] | -
r_2210_REV: fatty-acid--CoA ligase (behenate), cell envelope (reversible) | AMP + diphosphate + docosanoyl-CoA => ATP + CoA + behenate | cell envelope | 6.2.1.3 | FAA3 [YIL009W] | -
r_2211: fatty-acid--CoA ligase (lignoceric acid), cell envelope | ATP + CoA + lignoceric acid => AMP + diphosphate + tetracosanoyl-CoA | cell envelope | 6.2.1.3 | FAA3 [YIL009W] | -
r_2211_REV: fatty-acid--CoA ligase (lignoceric acid), cell envelope (reversible) | AMP + diphosphate + tetracosanoyl-CoA => ATP + CoA + lignoceric acid | cell envelope | 6.2.1.3 | FAA3 [YIL009W] | -
r_2212: fatty-acid--CoA ligase (cerotic acid), cell envelope | ATP + CoA + cerotic acid => AMP + diphosphate + hexacosanoyl-CoA | cell envelope | 6.2.1.3 | FAA3 [YIL009W] | -
r_2212_REV: fatty-acid--CoA ligase (cerotic acid), cell envelope (reversible) | AMP + diphosphate + hexacosanoyl-CoA => ATP + CoA + cerotic acid | cell envelope | 6.2.1.3 | FAA3 [YIL009W] | -